# Protein homeostasis > ubiquitin-proteasome system > ubiquitin-fold protein deconjugation > ubiquitin deconjugation > UCH deubiquitinase activities > deubiquitinase (UCH3)

Organism: Magnolia biondii
Source: MapMan bin assignment (PLAZA 5.0)

Genes assigned to this bin (1):
- MBI04_g41760_MAGBIO

Identifier: 19.2.3.1.3.2
Parent bin: Protein homeostasis > ubiquitin-proteasome system > ubiquitin-fold protein deconjugation > ubiquitin deconjugation > UCH deubiquitinase activities
